Pathway: beta-Lactam resistance - Candidatus Rhodoluna planktonica
KEGG pathway rpla01501
Organism: Candidatus Rhodoluna planktonica (Prokaryotes > Bacteria > Actinomycetota > Rhodoluna)
The steps and any description are KEGG's general ones. This genome's genes are matched to them by orthology.
Class: Human Diseases > Drug resistance: antimicrobial

## Interactions and regulation (reference wiring, genes placed by orthology)
* beta-Lactam antibiotics inhibits A4Z71_04175 [ftsI].
* beta-Lactam antibiotics indirectly activates A4Z71_01115 [oppA] group (A4Z71_01115 [oppA], A4Z71_01120 [oppB], A4Z71_01125 [oppC], A4Z71_01130 [oppF]).

## Genes
* A4Z71_01115: ABC transporter substrate-binding protein [K15580]
* A4Z71_01120: ABC transporter permease [K15581]
* A4Z71_01125: peptide ABC transporter permease [K15582]
* A4Z71_01130: ABC transporter ATP-binding protein [K10823]
* A4Z71_04175: hypothetical protein [K03587; EC 3.4.16.4]
